Target: Npl
Organism: Mus musculus (translated from human by orthology)
Identifier: Q9DCJ9
Protein name: N-acetylneuraminate lyase

Regulation collected from pathway and interaction resources:
Binding partners, no direction known: Npl [HuRI, IntAct; PMID 25416956, 32296183]